RNA polymerase in Ahniella affigens D13

Genome GCF_003015185.1 (Gammaproteobacteria); 7 of 16 orthologous groups present.

- RpoA, DNA-directed RNA polymerase, alpha subunit/40 kD subunit (COG0202): C7S18_RS16030 (WP_106892522.1, 331 aa)
- RpoB, DNA-directed RNA polymerase, beta subunit/140 kD subunit (COG0085): C7S18_RS16185 (WP_106894066.1, 1386 aa)
- RpoC, DNA-directed RNA polymerase, beta' subunit/160 kD subunit (COG0086): C7S18_RS16180 (WP_106892551.1, 1405 aa)
- RpoD, DNA-directed RNA polymerase, sigma subunit (sigma70/sigma32) (COG0568): C7S18_RS01260 (WP_106889836.1, 289 aa), C7S18_RS16550 (WP_106892616.1, 291 aa), C7S18_RS17500 (WP_106892779.1, 617 aa)
- RpoE, DNA-directed RNA polymerase specialized sigma subunit, sigma24 family (COG1595): C7S18_RS00325 (WP_106889661.1, 166 aa), C7S18_RS00660 (WP_106889727.1, 165 aa), C7S18_RS00695 (WP_106889734.1, 190 aa), C7S18_RS00820 (WP_106889758.1, 187 aa), C7S18_RS00840 (WP_106889762.1, 191 aa), C7S18_RS01000 (WP_106889789.1, 200 aa), C7S18_RS01180 (WP_106889823.1, 243 aa), C7S18_RS01410 (WP_170113047.1, 190 aa), C7S18_RS02230 (WP_170113059.1, 173 aa), C7S18_RS02850 (WP_106890123.1, 187 aa), C7S18_RS04335 (WP_106890397.1, 198 aa), C7S18_RS04350 (WP_146151749.1, 210 aa), C7S18_RS04620 (WP_170113110.1, 197 aa), C7S18_RS04730 (WP_106890473.1, 200 aa), C7S18_RS04785 (WP_170113112.1, 203 aa), C7S18_RS05155 (WP_106890553.1, 184 aa), C7S18_RS05795 (WP_106890667.1, 191 aa), C7S18_RS07005 (WP_170113155.1, 195 aa), C7S18_RS07015 (WP_170113156.1, 180 aa), C7S18_RS08240 (WP_106891105.1, 185 aa), C7S18_RS09175 (WP_170113193.1, 161 aa), C7S18_RS10295 (WP_106891480.1, 188 aa), C7S18_RS10605 (WP_170113219.1, 177 aa), C7S18_RS11650 (WP_106891729.1, 225 aa), C7S18_RS11680 (WP_106891735.1, 181 aa), C7S18_RS11910 (WP_170113241.1, 176 aa), C7S18_RS12005 (WP_106891793.1, 184 aa), C7S18_RS12475 (WP_106891883.1, 176 aa), C7S18_RS13225 (WP_106892018.1, 207 aa), C7S18_RS14380 (WP_106892225.1, 198 aa), C7S18_RS14465 (WP_106892238.1, 182 aa), C7S18_RS14550 (WP_170113280.1, 191 aa), C7S18_RS14985 (WP_170113283.1, 212 aa), C7S18_RS15220 (WP_170113287.1, 190 aa), C7S18_RS15350 (WP_106892395.1, 168 aa), C7S18_RS15525 (WP_106892426.1, 173 aa), C7S18_RS15700 (WP_106892459.1, 190 aa), C7S18_RS15765 (WP_106892471.1, 188 aa), C7S18_RS15865 (WP_170113304.1, 185 aa), C7S18_RS16600 (WP_170113316.1, 187 aa), C7S18_RS17140 (WP_106892717.1, 188 aa), C7S18_RS17210 (WP_170113323.1, 184 aa), C7S18_RS17245 (WP_170113326.1, 179 aa), C7S18_RS17905 (WP_240623924.1, 190 aa), C7S18_RS18325 (WP_106892929.1, 188 aa), C7S18_RS18335 (WP_106892931.1, 187 aa), C7S18_RS18620 (WP_106892978.1, 194 aa), C7S18_RS18665 (WP_106892985.1, 190 aa), C7S18_RS19575 (WP_106893144.1, 221 aa), C7S18_RS20240 (WP_106893273.1, 181 aa), C7S18_RS21910 (WP_106893581.1, 197 aa), C7S18_RS22370 (WP_106893664.1, 191 aa), C7S18_RS22385 (WP_240623945.1, 204 aa), C7S18_RS22410 (WP_106893671.1, 187 aa), C7S18_RS24380 (WP_170113077.1, 192 aa), C7S18_RS24410 (WP_170113111.1, 198 aa)
- RpoN, DNA-directed RNA polymerase specialized sigma subunit, sigma54 homolog (COG1508): C7S18_RS03220 (WP_106893905.1, 474 aa)
- RpoZ, DNA-directed RNA polymerase, subunit K/omega (COG1758): C7S18_RS13035 (WP_106891984.1, 98 aa)
Not found in this genome: RpoE (COG3343), RpoEps (COG5503), RpoF (COG1460), FliA (COG1191), RPB5 (COG2012), RPB7 (COG1095), RPB9 (COG1594), RPB11 (COG1761), RPC10 (COG1996)
